A KEGG organism pathway
Organism: Ustilaginoidea virens (Eukaryotes > Fungi > Ascomycetes > Sordariomycetes)
Projected from a reference pathway through KEGG orthologs, so not all of it need apply to this organism.
Only part of this genome's gene assignments is listed here.

Reaction sequence 1
1. D-Fructose 6-phosphate => D-Glucosamine 6-phosphate. L-Glutamine + D-Fructose 6-phosphate <=> L-Glutamate + D-Glucosamine 6-phosphate (R00768, EC 2.6.1.16). Catalysed by glutamine---fructose-6-phosphate transaminase (isomerizing): UV8b_02433 (66063211).
2. D-Glucosamine 6-phosphate => N-Acetyl-D-glucosamine 6-phosphate. Acetyl-CoA + D-Glucosamine 6-phosphate <=> CoA + N-Acetyl-D-glucosamine 6-phosphate (R02058, EC 2.3.1.4). Catalysed by glucosamine-phosphate N-acetyltransferase: UV8b_05900 (66066677), UV8b_07742 (66068519).
3. N-Acetyl-D-glucosamine 6-phosphate <=> N-Acetyl-alpha-D-glucosamine 1-phosphate (R08193, EC 5.4.2.3). Catalysed by phosphoacetylglucosamine mutase: UV8b_02370 (66063148).
4. N-Acetyl-alpha-D-glucosamine 1-phosphate => UDP-N-acetyl-alpha-D-glucosamine. UTP + N-Acetyl-alpha-D-glucosamine 1-phosphate <=> Diphosphate + UDP-N-acetyl-alpha-D-glucosamine (R00416, EC 2.7.7.23). Catalysed by UDP-N-acetylglucosamine/UDP-N-acetylgalactosamine diphosphorylase: UV8b_02187 (66062965).

Reaction sequence 2
1. alpha-D-Glucose => alpha-D-Glucose 6-phosphate. ATP + alpha-D-Glucose <=> ADP + alpha-D-Glucose 6-phosphate (R01786, EC 2.7.1.1). Catalysed by hexokinase: UV8b_01923 (66062701), UV8b_02335 (66063113), UV8b_05345 (66066122).
2. alpha-D-Glucose 6-phosphate <=> D-Glucose 1-phosphate. D-Glucose 1-phosphate <=> alpha-D-Glucose 6-phosphate (R00959, EC 5.4.2.2). Catalysed by phosphoglucomutase: UV8b_02069 (66062847).
3. D-Glucose 1-phosphate <=> UDP-glucose. UTP + D-Glucose 1-phosphate <=> Diphosphate + UDP-glucose (R00289, EC 2.7.7.9). Catalysed by UTP--glucose-1-phosphate uridylyltransferase: UV8b_02150 (66062928).

Reaction sequence 3
1. D-Mannose => D-Mannose 6-phosphate. ATP + D-Mannose <=> ADP + D-Mannose 6-phosphate (R01326, EC 2.7.1.1). Catalysed by hexokinase: UV8b_01923, UV8b_02335, UV8b_05345.
2. D-Mannose 6-phosphate <=> D-Mannose 1-phosphate (R01818, EC 5.4.2.8). Catalysed by phosphomannomutase: UV8b_03975 (66064753).
3. D-Mannose 1-phosphate <=> GDP-mannose. GTP + D-Mannose 1-phosphate <=> Diphosphate + GDP-mannose (R00885, EC 2.7.7.13). Catalysed by mannose-1-phosphate guanylyltransferase: UV8b_04948 (66065726).

Reaction sequence 4
1. UDP-glucose <=> UDP-alpha-D-galactose (R00291, EC 5.1.3.2). Catalysed by UDP-glucose 4-epimerase: UV8b_04979 (66065757).
2. UDP-alpha-D-galactose <=> UDP-alpha-D-galactofuranose (R00505, EC 5.4.99.9). Catalysed by UDP-galactopyranose mutase: UV8b_08207 (66068984).

Further reactions
* N-Acetyl-alpha-D-galactosamine 1-phosphate <=> UDP-N-acetyl-D-galactosamine. UTP + N-Acetyl-alpha-D-galactosamine 1-phosphate <=> Diphosphate + UDP-N-acetyl-D-galactosamine (R10183, EC 2.7.7.83). Catalysed by UDP-N-acetylglucosamine/UDP-N-acetylgalactosamine diphosphorylase: UV8b_02187.
* UDP-glucose => UDP-glucuronate. UDP-glucose + H2O + 2 NAD+ <=> UDP-glucuronate + 2 NADH + 2 H+ (R00286, EC 1.1.1.22). Catalysed by UDPglucose 6-dehydrogenase: UV8b_00253 (66061031).
* alpha-D-Galactose => alpha-D-Galactose 1-phosphate. ATP + alpha-D-Galactose <=> ADP + alpha-D-Galactose 1-phosphate (R01092, EC 2.7.1.6). Catalysed by galactokinase: UV8b_00107 (66060885).
* UDP-N-acetyl-alpha-D-glucosamine => Chitin. UDP-N-acetyl-alpha-D-glucosamine + Chitin <=> UDP + Chitin (R02335, EC 2.4.1.16). Catalysed by chitin synthase: UV8b_00189 (66060967), UV8b_00939 (66061717), UV8b_00940 (66061718), UV8b_00954 (66061732), UV8b_02978 (66063756), UV8b_03328 (66064106), UV8b_07523 (66068300), UV8b_07533 (66068310).
* Chitin => N-Acetyl-D-glucosamine. Chitin + H2O <=> N-Acetyl-D-glucosamine + Chitin (R01206, EC 3.2.1.14, 3.2.1.231). Catalysed by chitinase: UV8b_00465 (66061243), UV8b_01489 (66062267), UV8b_01779 (66062557), UV8b_02233 (66063011), UV8b_05212 (66065990); exo-chitodextrinase (reducing end): UV8b_03240 (66064018).
* N-Acetyl-D-glucosamine 6-phosphate => D-Glucosamine 6-phosphate. N-Acetyl-D-glucosamine 6-phosphate + H2O <=> D-Glucosamine 6-phosphate + Acetate (R02059, EC 3.5.1.25). Catalysed by N-acetylglucosamine-6-phosphate deacetylase: UV8b_05348 (66066125).
* D-Glucosamine => D-Glucosamine 6-phosphate. ATP + D-Glucosamine <=> ADP + D-Glucosamine 6-phosphate (R01961, EC 2.7.1.1). Catalysed by hexokinase: UV8b_01923, UV8b_02335, UV8b_05345.
* Chitin => Chitobiose. Chitin + H2O <=> Chitobiose + Chitin (R02334, EC 3.2.1.14). Catalysed by chitinase: UV8b_00465, UV8b_01489, UV8b_01779, UV8b_02233, UV8b_05212.
* Chitobiose => N-Acetyl-D-glucosamine. Chitobiose + H2O <=> 2 N-Acetyl-D-glucosamine (R00022, EC 3.2.1.52). Catalysed by beta-N-acetylhexosaminidase: UV8b_05349 (66066126); hexosaminidase: UV8b_01484 (66062262).
* alpha-D-Glucose 6-phosphate <=> beta-D-Fructose 6-phosphate (R02740, EC 5.3.1.9). Catalysed by glucose-6-phosphate isomerase: UV8b_01012 (66061790).
* alpha-D-Glucose 6-phosphate <=> D-Fructose 6-phosphate (R13199, EC 5.3.1.9). Catalysed by glucose-6-phosphate isomerase: UV8b_01012.
* D-Fructose => D-Fructose 6-phosphate. ATP + D-Fructose <=> ADP + D-Fructose 6-phosphate (R00760, EC 2.7.1.1). Catalysed by hexokinase: UV8b_01923, UV8b_02335, UV8b_05345.

The pathway described above: Amino sugar and nucleotide sugar metabolism - Ustilaginoidea virens
KEGG pathway uvi00520
Class: Metabolism > Glycan biosynthesis and metabolism

Modules complete in this genome
* UDP-Glc biosynthesis, Glc => UDP-Glc (M00549)
* UDP-Gal biosynthesis, Gal => UDP-Gal (M00554)
* UDP-GlcNAc biosynthesis, eukaryotes, Fru-6P => UDP-GlcNAc (M00892)
* UDP-Galf biosynthesis, UDP-Glc => UDP-Galf (M01004)
* GDP-Man biosynthesis, Man => GDP-Man (M01015)
* GDP-Man biosynthesis, Fru-6P => GDP-Man (M01000)
